EMBL GEMs Actinotalea ferrariae CF5 4: Glutamate metabolism
Organism: Actinotalea ferrariae CF5 4
4 reactions and 5 genes.
The model file names no subsystems; reactions are grouped by the subsystem or pathway that their identifiers have in BiGG, VMH, KEGG or MetaCyc, so a group may be only a fragment of its pathway.

reaction | equation | compartment | EC | gene rule | PMID
Glutaminase | L-Glutamine + H2O -> L-Glutamate + Ammonium | cytosol | 6.3.5.5 | WP_034223280.1 | -
Glutamate dehydrogenase  NAD | L-Glutamate + H2O + NAD+ -> 2-Oxoglutarate + H+ + NADH + Ammonium | cytosol | 1.4.1.4 | WP_034226439.1 | -
Glutamate dehydrogenase (NADP) | L-Glutamate + H2O + NADP+ <-> 2-Oxoglutarate + H+ + NADPH + Ammonium | cytosol | 1.4.1.4 | WP_034223690.1 or WP_034226439.1 | -
Glutamate synthase (NADPH) | 2-Oxoglutarate + L-Glutamine + H+ + NADPH -> 2 L-Glutamate + NADP+ | cytosol | 1.4.1.13 | WP_034224628.1 and WP_052022517.1 | -

Genes: WP_034226439.1, WP_034223690.1, WP_034223280.1, WP_034224628.1, WP_052022517.1